# LOC_Os03g21060 targets

Organism: Oryza sativa Japonica Group
Source: PlantRegMap
Method: promoter motif matches that lie in conserved elements or pass the FunTFBS conservation filter

Targets with a functional binding site (FunTFBS) (18):
LOC_Os07g04050, LOC_Os10g17590, LOC_Os03g15770, LOC_Os08g29980, LOC_Os03g08600, LOC_Os08g16710, LOC_Os05g41530, LOC_Os12g06130, LOC_Os03g49640, LOC_Os06g34420, LOC_Os02g33610, LOC_Os02g45220, LOC_Os03g36534, LOC_Os05g39860, LOC_Os06g09810, LOC_Os06g34410, LOC_Os01g16146, LOC_Os01g24440

Targets with a motif in a conserved element (38):
LOC_Os01g14030, LOC_Os01g45360, LOC_Os01g47540, LOC_Os01g49440, LOC_Os02g17714, LOC_Os02g33230, LOC_Os02g33720, LOC_Os02g46640, LOC_Os02g51480, LOC_Os02g52190, LOC_Os03g02910, LOC_Os03g06520, LOC_Os03g36700, LOC_Os03g37140, LOC_Os03g49490, LOC_Os03g51970, LOC_Os05g34950, LOC_Os05g35530, LOC_Os05g41750, LOC_Os05g45390, LOC_Os06g07600, LOC_Os06g27750, LOC_Os06g49530, LOC_Os07g09200, LOC_Os07g10840,
LOC_Os07g42740, LOC_Os07g42960, LOC_Os07g43470, LOC_Os08g05700, LOC_Os08g07840, LOC_Os08g21700, LOC_Os08g41650, LOC_Os09g25500, LOC_Os09g38070, LOC_Os10g02930, LOC_Os10g25130, LOC_Os10g26280, LOC_Os11g30290

Family: NAC
